Tetrahydrofolate interconversion in Pavo cristatus

Class: One-carbon metabolism. Proteins placed by automatic annotation (unreviewed entries).

Member: glycine hydroxymethyltransferase (EC 2.1.2.1). Genes: ENSPSTG00000005172.1 (A0A8C9EZC1)
  (6R)-5,10-methylene-5,6,7,8-tetrahydrofolate + glycine + H2O = (6S)-5,6,7,8-tetrahydrofolate + L-serine [RHEA:15481]
Member: methylenetetrahydrofolate reductase (NADPH) (EC 1.5.1.53); methylenetetrahydrofolate reductase [NAD(P)H] (EC 1.5.1.20). Genes: ENSPSTG00000005403.1 (A0A8C9EYP2)
  (6S)-5-methyl-5,6,7,8-tetrahydrofolate + NADP(+) = (6R)-5,10-methylene-5,6,7,8-tetrahydrofolate + NADPH + H(+) [RHEA:19817]
Member: methenyltetrahydrofolate cyclohydrolase (EC 3.5.4.9); formate--tetrahydrofolate ligase (EC 6.3.4.3). Genes: ENSPSTG00000016886.1 (A0A8C9G0N2)
  (6R)-5,10-methenyltetrahydrofolate + H2O = (6R)-10-formyltetrahydrofolate + H(+) [RHEA:23700]
  (6S)-5,6,7,8-tetrahydrofolate + formate + ATP = (6R)-10-formyltetrahydrofolate + ADP + phosphate [RHEA:20221]
Other members. Genes: ENSPSTG00000001234.1 (A0A8C9EKD5)
